NAD(+) biosynthesis in Sediminispirochaeta smaragdinae DSM 11293

Class: Cofactor biosynthesis. Proteins placed by automatic annotation (unreviewed entries).

Sub-pathway: nicotinate D-ribonucleotide from nicotinate
Step 1 of 1: nicotinate phosphoribosyltransferase (EC 6.3.4.21). Genes: Spirs_2906 (E1R3N8)
  5-phospho-alpha-D-ribose 1-diphosphate + nicotinate + ATP + H2O = nicotinate beta-D-ribonucleotide + ADP + phosphate + diphosphate [RHEA:36163]

Sub-pathway: deamido-NAD(+) from nicotinate D-ribonucleotide
Step 1 of 1: nicotinate-nucleotide adenylyltransferase (EC 2.7.7.18). Genes: nadD (Spirs_1806, E1R6B4)
  nicotinate beta-D-ribonucleotide + ATP + H(+) = deamido-NAD(+) + diphosphate [RHEA:22860]

Sub-pathway: NAD(+) from deamido-NAD(+) (L-Gln route)
Step 1 of 1: NAD(+) synthase (glutamine-hydrolyzing) (EC 6.3.5.1). Genes: nadE (Spirs_0265, E1RAD0)
  deamido-NAD(+) + L-glutamine + ATP + H2O = L-glutamate + AMP + diphosphate + NAD(+) + H(+) [RHEA:24384]
